Virion - Human immunodeficiency virus - Empidonax traillii (willow flycatcher)
KEGG pathway etl03260
Organism: Empidonax traillii (willow flycatcher) (Eukaryotes > Animals > Birds > Passeriformes)
Derived from the reference map by orthology, which does not show that the pathway is active here.
Class: Genetic Information Processing > Information processing in viruses

[Genes]
  114064223: C-C chemokine receptor type 5-like [K04180]
  CXCR4 (114057696): C-X-C chemokine receptor type 4 [K04189]
  114058187: T-cell surface glycoprotein CD4 [K06454]
